# GSMUA_Achr8G07460_001 targets (part 9 of 11)

Organism: Musa acuminata
Source: PlantRegMap
Method: promoter scan with the factor's binding motif, no further support

Genes with the motif in their promoter, continued:
GSMUA_Achr7G26840_001, GSMUA_Achr7G26870_001, GSMUA_Achr7G26890_001, GSMUA_Achr7G26900_001, GSMUA_Achr7G26930_001, GSMUA_Achr7G26960_001, GSMUA_Achr7G26970_001, GSMUA_Achr7G26990_001, GSMUA_Achr7G27020_001, GSMUA_Achr7G27030_001, GSMUA_Achr7G27050_001, GSMUA_Achr7G27110_001, GSMUA_Achr7G27260_001, GSMUA_Achr7G27300_001, GSMUA_Achr7G27420_001, GSMUA_Achr7G27440_001, GSMUA_Achr7G27450_001, GSMUA_Achr7G27452_001, GSMUA_Achr7G27460_001, GSMUA_Achr7G27510_001, GSMUA_Achr7G27520_001, GSMUA_Achr7G27540_001, GSMUA_Achr7G27560_001, GSMUA_Achr7G27590_001, GSMUA_Achr7G27610_001,
GSMUA_Achr7G27640_001, GSMUA_Achr7G27660_001, GSMUA_Achr8G00050_001, GSMUA_Achr8G00060_001, GSMUA_Achr8G00090_001, GSMUA_Achr8G00110_001, GSMUA_Achr8G00120_001, GSMUA_Achr8G00140_001, GSMUA_Achr8G00150_001, GSMUA_Achr8G00160_001, GSMUA_Achr8G00170_001, GSMUA_Achr8G00180_001, GSMUA_Achr8G00200_001, GSMUA_Achr8G00210_001, GSMUA_Achr8G00230_001, GSMUA_Achr8G00262_001, GSMUA_Achr8G00310_001, GSMUA_Achr8G00320_001, GSMUA_Achr8G00330_001, GSMUA_Achr8G00380_001, GSMUA_Achr8G00430_001, GSMUA_Achr8G00440_001, GSMUA_Achr8G00510_001, GSMUA_Achr8G00620_001, GSMUA_Achr8G00640_001,
GSMUA_Achr8G00650_001, GSMUA_Achr8G00750_001, GSMUA_Achr8G00770_001, GSMUA_Achr8G00810_001, GSMUA_Achr8G00840_001, GSMUA_Achr8G00890_001, GSMUA_Achr8G00900_001, GSMUA_Achr8G00910_001, GSMUA_Achr8G00930_001, GSMUA_Achr8G00950_001, GSMUA_Achr8G00970_001, GSMUA_Achr8G00980_001, GSMUA_Achr8G00990_001, GSMUA_Achr8G01000_001, GSMUA_Achr8G01010_001, GSMUA_Achr8G01030_001, GSMUA_Achr8G01040_001, GSMUA_Achr8G01050_001, GSMUA_Achr8G01070_001, GSMUA_Achr8G01120_001, GSMUA_Achr8G01160_001, GSMUA_Achr8G01170_001, GSMUA_Achr8G01190_001, GSMUA_Achr8G01220_001, GSMUA_Achr8G01230_001,
GSMUA_Achr8G01240_001, GSMUA_Achr8G01260_001, GSMUA_Achr8G01300_001, GSMUA_Achr8G01310_001, GSMUA_Achr8G01450_001, GSMUA_Achr8G01480_001, GSMUA_Achr8G01520_001, GSMUA_Achr8G01560_001, GSMUA_Achr8G01580_001, GSMUA_Achr8G01590_001, GSMUA_Achr8G01610_001, GSMUA_Achr8G01630_001, GSMUA_Achr8G01650_001, GSMUA_Achr8G01680_001, GSMUA_Achr8G01720_001, GSMUA_Achr8G01750_001, GSMUA_Achr8G01760_001, GSMUA_Achr8G01800_001, GSMUA_Achr8G01820_001, GSMUA_Achr8G01840_001, GSMUA_Achr8G01850_001, GSMUA_Achr8G01880_001, GSMUA_Achr8G01890_001, GSMUA_Achr8G01900_001, GSMUA_Achr8G01920_001,
GSMUA_Achr8G01930_001, GSMUA_Achr8G01980_001, GSMUA_Achr8G02040_001, GSMUA_Achr8G02060_001, GSMUA_Achr8G02090_001, GSMUA_Achr8G02130_001, GSMUA_Achr8G02150_001, GSMUA_Achr8G02170_001, GSMUA_Achr8G02230_001, GSMUA_Achr8G02260_001, GSMUA_Achr8G02280_001, GSMUA_Achr8G02290_001, GSMUA_Achr8G02310_001, GSMUA_Achr8G02320_001, GSMUA_Achr8G02330_001, GSMUA_Achr8G02340_001, GSMUA_Achr8G02350_001, GSMUA_Achr8G02380_001, GSMUA_Achr8G02430_001, GSMUA_Achr8G02470_001, GSMUA_Achr8G02490_001, GSMUA_Achr8G02530_001, GSMUA_Achr8G02620_001, GSMUA_Achr8G02630_001, GSMUA_Achr8G02640_001,
GSMUA_Achr8G02690_001, GSMUA_Achr8G02700_001, GSMUA_Achr8G02740_001, GSMUA_Achr8G02750_001, GSMUA_Achr8G02780_001, GSMUA_Achr8G02790_001, GSMUA_Achr8G02800_001, GSMUA_Achr8G02810_001, GSMUA_Achr8G02850_001, GSMUA_Achr8G02860_001, GSMUA_Achr8G02890_001, GSMUA_Achr8G02900_001, GSMUA_Achr8G02910_001, GSMUA_Achr8G02920_001, GSMUA_Achr8G02940_001, GSMUA_Achr8G02950_001, GSMUA_Achr8G02960_001, GSMUA_Achr8G03000_001, GSMUA_Achr8G03020_001, GSMUA_Achr8G03050_001, GSMUA_Achr8G03080_001, GSMUA_Achr8G03090_001, GSMUA_Achr8G03130_001, GSMUA_Achr8G03140_001, GSMUA_Achr8G03220_001,
GSMUA_Achr8G03240_001, GSMUA_Achr8G03270_001, GSMUA_Achr8G03300_001, GSMUA_Achr8G03320_001, GSMUA_Achr8G03350_001, GSMUA_Achr8G03380_001, GSMUA_Achr8G03410_001, GSMUA_Achr8G03420_001, GSMUA_Achr8G03430_001, GSMUA_Achr8G03440_001, GSMUA_Achr8G03520_001, GSMUA_Achr8G03530_001, GSMUA_Achr8G03540_001, GSMUA_Achr8G03580_001, GSMUA_Achr8G03600_001, GSMUA_Achr8G03640_001, GSMUA_Achr8G03650_001, GSMUA_Achr8G03680_001, GSMUA_Achr8G03700_001, GSMUA_Achr8G03710_001, GSMUA_Achr8G03760_001, GSMUA_Achr8G03770_001, GSMUA_Achr8G03800_001, GSMUA_Achr8G03840_001, GSMUA_Achr8G03850_001,
GSMUA_Achr8G03880_001, GSMUA_Achr8G03890_001, GSMUA_Achr8G03920_001, GSMUA_Achr8G03950_001, GSMUA_Achr8G03990_001, GSMUA_Achr8G04000_001, GSMUA_Achr8G04010_001, GSMUA_Achr8G04020_001, GSMUA_Achr8G04040_001, GSMUA_Achr8G04060_001, GSMUA_Achr8G04070_001, GSMUA_Achr8G04080_001, GSMUA_Achr8G04110_001, GSMUA_Achr8G04130_001, GSMUA_Achr8G04140_001, GSMUA_Achr8G04180_001, GSMUA_Achr8G04200_001, GSMUA_Achr8G04210_001, GSMUA_Achr8G04280_001, GSMUA_Achr8G04310_001, GSMUA_Achr8G04330_001, GSMUA_Achr8G04340_001, GSMUA_Achr8G04350_001, GSMUA_Achr8G04380_001, GSMUA_Achr8G04400_001,
GSMUA_Achr8G04410_001, GSMUA_Achr8G04470_001, GSMUA_Achr8G04480_001, GSMUA_Achr8G04490_001, GSMUA_Achr8G04600_001, GSMUA_Achr8G04640_001, GSMUA_Achr8G04670_001, GSMUA_Achr8G04672_001, GSMUA_Achr8G04680_001, GSMUA_Achr8G04690_001, GSMUA_Achr8G04720_001, GSMUA_Achr8G04760_001, GSMUA_Achr8G04780_001, GSMUA_Achr8G04810_001, GSMUA_Achr8G04850_001, GSMUA_Achr8G04860_001, GSMUA_Achr8G04862_001, GSMUA_Achr8G04890_001, GSMUA_Achr8G04900_001, GSMUA_Achr8G04910_001, GSMUA_Achr8G04940_001, GSMUA_Achr8G04950_001, GSMUA_Achr8G04960_001, GSMUA_Achr8G04970_001, GSMUA_Achr8G04980_001,
GSMUA_Achr8G05080_001, GSMUA_Achr8G05120_001, GSMUA_Achr8G05170_001, GSMUA_Achr8G05250_001, GSMUA_Achr8G05270_001, GSMUA_Achr8G05290_001, GSMUA_Achr8G05300_001, GSMUA_Achr8G05330_001, GSMUA_Achr8G05350_001, GSMUA_Achr8G05360_001, GSMUA_Achr8G05370_001, GSMUA_Achr8G05380_001, GSMUA_Achr8G05400_001, GSMUA_Achr8G05460_001, GSMUA_Achr8G05470_001, GSMUA_Achr8G05530_001, GSMUA_Achr8G05560_001, GSMUA_Achr8G05580_001, GSMUA_Achr8G05590_001, GSMUA_Achr8G05630_001, GSMUA_Achr8G05690_001, GSMUA_Achr8G05710_001, GSMUA_Achr8G05730_001, GSMUA_Achr8G05760_001, GSMUA_Achr8G05780_001,
GSMUA_Achr8G05810_001, GSMUA_Achr8G05820_001, GSMUA_Achr8G05830_001, GSMUA_Achr8G05850_001, GSMUA_Achr8G05870_001, GSMUA_Achr8G05880_001, GSMUA_Achr8G05890_001, GSMUA_Achr8G05900_001, GSMUA_Achr8G05910_001, GSMUA_Achr8G05920_001, GSMUA_Achr8G05930_001, GSMUA_Achr8G05940_001, GSMUA_Achr8G05970_001, GSMUA_Achr8G05980_001, GSMUA_Achr8G05990_001, GSMUA_Achr8G06000_001, GSMUA_Achr8G06020_001, GSMUA_Achr8G06030_001, GSMUA_Achr8G06040_001, GSMUA_Achr8G06050_001, GSMUA_Achr8G06090_001, GSMUA_Achr8G06100_001, GSMUA_Achr8G06110_001, GSMUA_Achr8G06210_001, GSMUA_Achr8G06220_001,
GSMUA_Achr8G06240_001, GSMUA_Achr8G06250_001, GSMUA_Achr8G06260_001, GSMUA_Achr8G06270_001, GSMUA_Achr8G06280_001, GSMUA_Achr8G06290_001, GSMUA_Achr8G06310_001, GSMUA_Achr8G06350_001, GSMUA_Achr8G06460_001, GSMUA_Achr8G06470_001, GSMUA_Achr8G06500_001, GSMUA_Achr8G06540_001, GSMUA_Achr8G06550_001, GSMUA_Achr8G06570_001, GSMUA_Achr8G06590_001, GSMUA_Achr8G06600_001, GSMUA_Achr8G06710_001, GSMUA_Achr8G06720_001, GSMUA_Achr8G06740_001, GSMUA_Achr8G06760_001, GSMUA_Achr8G06780_001, GSMUA_Achr8G06840_001, GSMUA_Achr8G06890_001, GSMUA_Achr8G06910_001, GSMUA_Achr8G06930_001,
GSMUA_Achr8G06970_001, GSMUA_Achr8G06980_001, GSMUA_Achr8G07040_001, GSMUA_Achr8G07050_001, GSMUA_Achr8G07060_001, GSMUA_Achr8G07070_001, GSMUA_Achr8G07072_001, GSMUA_Achr8G07132_001, GSMUA_Achr8G07200_001, GSMUA_Achr8G07220_001, GSMUA_Achr8G07230_001, GSMUA_Achr8G07240_001, GSMUA_Achr8G07270_001, GSMUA_Achr8G07280_001, GSMUA_Achr8G07300_001, GSMUA_Achr8G07320_001, GSMUA_Achr8G07440_001, GSMUA_Achr8G07470_001, GSMUA_Achr8G07540_001, GSMUA_Achr8G07590_001, GSMUA_Achr8G07660_001, GSMUA_Achr8G07690_001, GSMUA_Achr8G07700_001, GSMUA_Achr8G07710_001, GSMUA_Achr8G07730_001,
GSMUA_Achr8G07810_001, GSMUA_Achr8G07900_001, GSMUA_Achr8G07940_001, GSMUA_Achr8G07950_001, GSMUA_Achr8G07960_001, GSMUA_Achr8G08000_001, GSMUA_Achr8G08010_001, GSMUA_Achr8G08050_001, GSMUA_Achr8G08100_001, GSMUA_Achr8G08150_001, GSMUA_Achr8G08170_001, GSMUA_Achr8G08180_001, GSMUA_Achr8G08210_001, GSMUA_Achr8G08260_001, GSMUA_Achr8G08270_001, GSMUA_Achr8G08300_001, GSMUA_Achr8G08330_001, GSMUA_Achr8G08440_001, GSMUA_Achr8G08460_001, GSMUA_Achr8G08470_001, GSMUA_Achr8G08520_001, GSMUA_Achr8G08530_001, GSMUA_Achr8G08550_001, GSMUA_Achr8G08560_001, GSMUA_Achr8G08570_001,
GSMUA_Achr8G08590_001, GSMUA_Achr8G08600_001, GSMUA_Achr8G08620_001, GSMUA_Achr8G08630_001, GSMUA_Achr8G08650_001, GSMUA_Achr8G08730_001, GSMUA_Achr8G08800_001, GSMUA_Achr8G08830_001, GSMUA_Achr8G08840_001, GSMUA_Achr8G08880_001, GSMUA_Achr8G08900_001, GSMUA_Achr8G08930_001, GSMUA_Achr8G08950_001, GSMUA_Achr8G09030_001, GSMUA_Achr8G09040_001, GSMUA_Achr8G09060_001, GSMUA_Achr8G09080_001, GSMUA_Achr8G09100_001, GSMUA_Achr8G09120_001, GSMUA_Achr8G09190_001, GSMUA_Achr8G09210_001, GSMUA_Achr8G09230_001, GSMUA_Achr8G09250_001, GSMUA_Achr8G09350_001, GSMUA_Achr8G09370_001,
GSMUA_Achr8G09380_001, GSMUA_Achr8G09400_001, GSMUA_Achr8G09440_001, GSMUA_Achr8G09450_001, GSMUA_Achr8G09510_001, GSMUA_Achr8G09550_001, GSMUA_Achr8G09600_001, GSMUA_Achr8G09620_001, GSMUA_Achr8G09640_001, GSMUA_Achr8G09650_001, GSMUA_Achr8G09670_001, GSMUA_Achr8G09710_001, GSMUA_Achr8G09750_001, GSMUA_Achr8G09790_001, GSMUA_Achr8G09810_001, GSMUA_Achr8G09820_001, GSMUA_Achr8G09850_001, GSMUA_Achr8G09910_001, GSMUA_Achr8G09940_001, GSMUA_Achr8G09950_001, GSMUA_Achr8G10000_001, GSMUA_Achr8G10020_001, GSMUA_Achr8G10040_001, GSMUA_Achr8G10080_001, GSMUA_Achr8G10100_001,
GSMUA_Achr8G10110_001, GSMUA_Achr8G10120_001, GSMUA_Achr8G10180_001, GSMUA_Achr8G10230_001, GSMUA_Achr8G10250_001, GSMUA_Achr8G10260_001, GSMUA_Achr8G10290_001, GSMUA_Achr8G10310_001, GSMUA_Achr8G10340_001, GSMUA_Achr8G10400_001, GSMUA_Achr8G10440_001, GSMUA_Achr8G10450_001, GSMUA_Achr8G10460_001, GSMUA_Achr8G10470_001, GSMUA_Achr8G10480_001, GSMUA_Achr8G10550_001, GSMUA_Achr8G10570_001, GSMUA_Achr8G10580_001, GSMUA_Achr8G10590_001, GSMUA_Achr8G10600_001, GSMUA_Achr8G10630_001, GSMUA_Achr8G10640_001, GSMUA_Achr8G10650_001, GSMUA_Achr8G10670_001, GSMUA_Achr8G10740_001,
GSMUA_Achr8G10760_001, GSMUA_Achr8G10820_001, GSMUA_Achr8G10830_001, GSMUA_Achr8G10920_001, GSMUA_Achr8G10930_001, GSMUA_Achr8G10970_001, GSMUA_Achr8G11000_001, GSMUA_Achr8G11020_001, GSMUA_Achr8G11040_001, GSMUA_Achr8G11050_001, GSMUA_Achr8G11070_001, GSMUA_Achr8G11090_001, GSMUA_Achr8G11120_001, GSMUA_Achr8G11160_001, GSMUA_Achr8G11180_001, GSMUA_Achr8G11190_001, GSMUA_Achr8G11210_001, GSMUA_Achr8G11220_001, GSMUA_Achr8G11230_001, GSMUA_Achr8G11250_001, GSMUA_Achr8G11260_001, GSMUA_Achr8G11270_001, GSMUA_Achr8G11280_001, GSMUA_Achr8G11320_001, GSMUA_Achr8G11370_001,
GSMUA_Achr8G11410_001, GSMUA_Achr8G11480_001, GSMUA_Achr8G11510_001, GSMUA_Achr8G11540_001, GSMUA_Achr8G11560_001, GSMUA_Achr8G11580_001, GSMUA_Achr8G11600_001, GSMUA_Achr8G11620_001, GSMUA_Achr8G11630_001, GSMUA_Achr8G11650_001, GSMUA_Achr8G11670_001, GSMUA_Achr8G11730_001, GSMUA_Achr8G11740_001, GSMUA_Achr8G11770_001, GSMUA_Achr8G11780_001, GSMUA_Achr8G11800_001, GSMUA_Achr8G11820_001, GSMUA_Achr8G11850_001, GSMUA_Achr8G11870_001, GSMUA_Achr8G11890_001, GSMUA_Achr8G11900_001, GSMUA_Achr8G11920_001, GSMUA_Achr8G11940_001, GSMUA_Achr8G11960_001, GSMUA_Achr8G11990_001,
GSMUA_Achr8G12030_001, GSMUA_Achr8G12050_001, GSMUA_Achr8G12070_001, GSMUA_Achr8G12090_001, GSMUA_Achr8G12120_001, GSMUA_Achr8G12130_001, GSMUA_Achr8G12160_001, GSMUA_Achr8G12170_001, GSMUA_Achr8G12190_001, GSMUA_Achr8G12210_001, GSMUA_Achr8G12220_001, GSMUA_Achr8G12230_001, GSMUA_Achr8G12240_001, GSMUA_Achr8G12270_001, GSMUA_Achr8G12280_001, GSMUA_Achr8G12350_001, GSMUA_Achr8G12430_001, GSMUA_Achr8G12440_001, GSMUA_Achr8G12450_001, GSMUA_Achr8G12460_001, GSMUA_Achr8G12470_001, GSMUA_Achr8G12510_001, GSMUA_Achr8G12540_001, GSMUA_Achr8G12570_001, GSMUA_Achr8G12590_001,
GSMUA_Achr8G12610_001, GSMUA_Achr8G12620_001, GSMUA_Achr8G12700_001, GSMUA_Achr8G12730_001, GSMUA_Achr8G12820_001, GSMUA_Achr8G12830_001, GSMUA_Achr8G12850_001, GSMUA_Achr8G12870_001, GSMUA_Achr8G12880_001, GSMUA_Achr8G12890_001, GSMUA_Achr8G12940_001, GSMUA_Achr8G12950_001, GSMUA_Achr8G12970_001, GSMUA_Achr8G13000_001, GSMUA_Achr8G13010_001, GSMUA_Achr8G13060_001, GSMUA_Achr8G13090_001, GSMUA_Achr8G13100_001, GSMUA_Achr8G13140_001, GSMUA_Achr8G13170_001, GSMUA_Achr8G13180_001, GSMUA_Achr8G13182_001, GSMUA_Achr8G13220_001, GSMUA_Achr8G13240_001, GSMUA_Achr8G13280_001,
GSMUA_Achr8G13370_001, GSMUA_Achr8G13390_001, GSMUA_Achr8G13400_001, GSMUA_Achr8G13430_001, GSMUA_Achr8G13460_001, GSMUA_Achr8G13470_001, GSMUA_Achr8G13500_001, GSMUA_Achr8G13540_001, GSMUA_Achr8G13550_001, GSMUA_Achr8G13560_001, GSMUA_Achr8G13570_001, GSMUA_Achr8G13580_001, GSMUA_Achr8G13690_001, GSMUA_Achr8G13730_001, GSMUA_Achr8G13740_001, GSMUA_Achr8G13750_001, GSMUA_Achr8G13790_001, GSMUA_Achr8G13840_001, GSMUA_Achr8G13850_001, GSMUA_Achr8G13860_001, GSMUA_Achr8G13870_001, GSMUA_Achr8G13890_001, GSMUA_Achr8G13910_001, GSMUA_Achr8G13960_001, GSMUA_Achr8G13990_001,
GSMUA_Achr8G14020_001, GSMUA_Achr8G14100_001, GSMUA_Achr8G14110_001, GSMUA_Achr8G14120_001, GSMUA_Achr8G14140_001, GSMUA_Achr8G14160_001, GSMUA_Achr8G14230_001, GSMUA_Achr8G14250_001, GSMUA_Achr8G14280_001, GSMUA_Achr8G14290_001, GSMUA_Achr8G14330_001, GSMUA_Achr8G14340_001, GSMUA_Achr8G14360_001, GSMUA_Achr8G14370_001, GSMUA_Achr8G14380_001, GSMUA_Achr8G14470_001, GSMUA_Achr8G14500_001, GSMUA_Achr8G14520_001, GSMUA_Achr8G14540_001, GSMUA_Achr8G14570_001, GSMUA_Achr8G14580_001, GSMUA_Achr8G14582_001, GSMUA_Achr8G14630_001, GSMUA_Achr8G14650_001, GSMUA_Achr8G14690_001,
GSMUA_Achr8G14720_001, GSMUA_Achr8G14750_001, GSMUA_Achr8G14760_001, GSMUA_Achr8G14790_001, GSMUA_Achr8G14870_001, GSMUA_Achr8G14880_001, GSMUA_Achr8G14890_001, GSMUA_Achr8G14930_001, GSMUA_Achr8G14950_001, GSMUA_Achr8G14960_001, GSMUA_Achr8G15000_001, GSMUA_Achr8G15030_001, GSMUA_Achr8G15060_001, GSMUA_Achr8G15070_001, GSMUA_Achr8G15090_001, GSMUA_Achr8G15140_001, GSMUA_Achr8G15150_001, GSMUA_Achr8G15190_001, GSMUA_Achr8G15200_001, GSMUA_Achr8G15280_001, GSMUA_Achr8G15290_001, GSMUA_Achr8G15300_001, GSMUA_Achr8G15360_001, GSMUA_Achr8G15380_001, GSMUA_Achr8G15390_001,
GSMUA_Achr8G15410_001, GSMUA_Achr8G15430_001, GSMUA_Achr8G15440_001, GSMUA_Achr8G15460_001, GSMUA_Achr8G15470_001, GSMUA_Achr8G15500_001, GSMUA_Achr8G15510_001, GSMUA_Achr8G15530_001, GSMUA_Achr8G15540_001, GSMUA_Achr8G15570_001, GSMUA_Achr8G15590_001, GSMUA_Achr8G15600_001, GSMUA_Achr8G15620_001, GSMUA_Achr8G15670_001, GSMUA_Achr8G15690_001, GSMUA_Achr8G15700_001, GSMUA_Achr8G15710_001, GSMUA_Achr8G15720_001, GSMUA_Achr8G15740_001, GSMUA_Achr8G15780_001, GSMUA_Achr8G15820_001, GSMUA_Achr8G15860_001, GSMUA_Achr8G15870_001, GSMUA_Achr8G15900_001, GSMUA_Achr8G15910_001,
GSMUA_Achr8G15930_001, GSMUA_Achr8G15940_001, GSMUA_Achr8G15960_001, GSMUA_Achr8G15980_001, GSMUA_Achr8G15990_001, GSMUA_Achr8G16030_001, GSMUA_Achr8G16050_001, GSMUA_Achr8G16060_001, GSMUA_Achr8G16070_001, GSMUA_Achr8G16110_001, GSMUA_Achr8G16120_001, GSMUA_Achr8G16170_001, GSMUA_Achr8G16180_001, GSMUA_Achr8G16210_001, GSMUA_Achr8G16220_001, GSMUA_Achr8G16250_001, GSMUA_Achr8G16260_001, GSMUA_Achr8G16270_001, GSMUA_Achr8G16280_001, GSMUA_Achr8G16290_001, GSMUA_Achr8G16370_001, GSMUA_Achr8G16400_001, GSMUA_Achr8G16410_001, GSMUA_Achr8G16430_001, GSMUA_Achr8G16440_001,
GSMUA_Achr8G16470_001, GSMUA_Achr8G16480_001, GSMUA_Achr8G16520_001, GSMUA_Achr8G16560_001, GSMUA_Achr8G16580_001, GSMUA_Achr8G16650_001, GSMUA_Achr8G16680_001, GSMUA_Achr8G16790_001, GSMUA_Achr8G16800_001, GSMUA_Achr8G16810_001, GSMUA_Achr8G16840_001, GSMUA_Achr8G16870_001, GSMUA_Achr8G16910_001, GSMUA_Achr8G17010_001, GSMUA_Achr8G17040_001, GSMUA_Achr8G17050_001, GSMUA_Achr8G17100_001, GSMUA_Achr8G17120_001, GSMUA_Achr8G17180_001, GSMUA_Achr8G17190_001, GSMUA_Achr8G17230_001, GSMUA_Achr8G17240_001, GSMUA_Achr8G17260_001, GSMUA_Achr8G17300_001, GSMUA_Achr8G17320_001,
GSMUA_Achr8G17450_001, GSMUA_Achr8G17460_001, GSMUA_Achr8G17470_001, GSMUA_Achr8G17480_001, GSMUA_Achr8G17490_001, GSMUA_Achr8G17520_001, GSMUA_Achr8G17620_001, GSMUA_Achr8G17700_001, GSMUA_Achr8G17830_001, GSMUA_Achr8G17850_001, GSMUA_Achr8G17860_001, GSMUA_Achr8G17890_001, GSMUA_Achr8G17920_001, GSMUA_Achr8G17940_001, GSMUA_Achr8G17960_001, GSMUA_Achr8G17980_001, GSMUA_Achr8G18010_001, GSMUA_Achr8G18020_001, GSMUA_Achr8G18060_001, GSMUA_Achr8G18110_001, GSMUA_Achr8G18130_001, GSMUA_Achr8G18140_001, GSMUA_Achr8G18150_001, GSMUA_Achr8G18200_001, GSMUA_Achr8G18210_001,
GSMUA_Achr8G18220_001, GSMUA_Achr8G18250_001, GSMUA_Achr8G18280_001, GSMUA_Achr8G18330_001, GSMUA_Achr8G18340_001, GSMUA_Achr8G18360_001, GSMUA_Achr8G18390_001, GSMUA_Achr8G18400_001, GSMUA_Achr8G18420_001, GSMUA_Achr8G18430_001, GSMUA_Achr8G18460_001, GSMUA_Achr8G18490_001, GSMUA_Achr8G18500_001, GSMUA_Achr8G18550_001, GSMUA_Achr8G18560_001, GSMUA_Achr8G18580_001, GSMUA_Achr8G18600_001, GSMUA_Achr8G18610_001, GSMUA_Achr8G18680_001, GSMUA_Achr8G18700_001, GSMUA_Achr8G18720_001, GSMUA_Achr8G18730_001, GSMUA_Achr8G18750_001, GSMUA_Achr8G18780_001, GSMUA_Achr8G18790_001,
GSMUA_Achr8G18810_001, GSMUA_Achr8G18860_001, GSMUA_Achr8G18880_001, GSMUA_Achr8G18920_001, GSMUA_Achr8G18950_001, GSMUA_Achr8G19040_001, GSMUA_Achr8G19100_001, GSMUA_Achr8G19120_001, GSMUA_Achr8G19140_001, GSMUA_Achr8G19150_001, GSMUA_Achr8G19190_001, GSMUA_Achr8G19200_001, GSMUA_Achr8G19230_001, GSMUA_Achr8G19240_001, GSMUA_Achr8G19250_001, GSMUA_Achr8G19260_001, GSMUA_Achr8G19270_001, GSMUA_Achr8G19290_001, GSMUA_Achr8G19300_001, GSMUA_Achr8G19340_001, GSMUA_Achr8G19360_001, GSMUA_Achr8G19370_001, GSMUA_Achr8G19380_001, GSMUA_Achr8G19390_001, GSMUA_Achr8G19400_001,
GSMUA_Achr8G19410_001, GSMUA_Achr8G19420_001, GSMUA_Achr8G19440_001, GSMUA_Achr8G19450_001, GSMUA_Achr8G19470_001, GSMUA_Achr8G19480_001, GSMUA_Achr8G19560_001, GSMUA_Achr8G19570_001, GSMUA_Achr8G19590_001, GSMUA_Achr8G19640_001, GSMUA_Achr8G19650_001, GSMUA_Achr8G19690_001, GSMUA_Achr8G19750_001, GSMUA_Achr8G19800_001, GSMUA_Achr8G19810_001, GSMUA_Achr8G19860_001, GSMUA_Achr8G19880_001, GSMUA_Achr8G19930_001, GSMUA_Achr8G19960_001, GSMUA_Achr8G19970_001, GSMUA_Achr8G19980_001, GSMUA_Achr8G19990_001, GSMUA_Achr8G20010_001, GSMUA_Achr8G20020_001, GSMUA_Achr8G20030_001,
GSMUA_Achr8G20070_001, GSMUA_Achr8G20130_001, GSMUA_Achr8G20150_001, GSMUA_Achr8G20190_001, GSMUA_Achr8G20200_001, GSMUA_Achr8G20240_001, GSMUA_Achr8G20290_001, GSMUA_Achr8G20300_001, GSMUA_Achr8G20320_001, GSMUA_Achr8G20380_001, GSMUA_Achr8G20390_001, GSMUA_Achr8G20450_001, GSMUA_Achr8G20460_001, GSMUA_Achr8G20470_001, GSMUA_Achr8G20490_001, GSMUA_Achr8G20510_001, GSMUA_Achr8G20590_001, GSMUA_Achr8G20610_001, GSMUA_Achr8G20660_001, GSMUA_Achr8G20670_001, GSMUA_Achr8G20720_001, GSMUA_Achr8G20750_001, GSMUA_Achr8G20800_001, GSMUA_Achr8G20830_001, GSMUA_Achr8G20860_001,
GSMUA_Achr8G20870_001, GSMUA_Achr8G20890_001, GSMUA_Achr8G20900_001, GSMUA_Achr8G20910_001, GSMUA_Achr8G20940_001, GSMUA_Achr8G20950_001, GSMUA_Achr8G20970_001, GSMUA_Achr8G20980_001, GSMUA_Achr8G21000_001, GSMUA_Achr8G21010_001, GSMUA_Achr8G21030_001, GSMUA_Achr8G21050_001, GSMUA_Achr8G21070_001, GSMUA_Achr8G21080_001, GSMUA_Achr8G21140_001, GSMUA_Achr8G21200_001, GSMUA_Achr8G21210_001, GSMUA_Achr8G21300_001, GSMUA_Achr8G21330_001, GSMUA_Achr8G21430_001, GSMUA_Achr8G21460_001, GSMUA_Achr8G21470_001, GSMUA_Achr8G21530_001, GSMUA_Achr8G21650_001, GSMUA_Achr8G21670_001,
GSMUA_Achr8G21680_001, GSMUA_Achr8G21690_001, GSMUA_Achr8G21760_001, GSMUA_Achr8G21770_001, GSMUA_Achr8G21810_001, GSMUA_Achr8G21820_001, GSMUA_Achr8G21880_001, GSMUA_Achr8G21920_001, GSMUA_Achr8G21930_001, GSMUA_Achr8G21970_001, GSMUA_Achr8G21980_001, GSMUA_Achr8G22030_001, GSMUA_Achr8G22070_001, GSMUA_Achr8G22120_001, GSMUA_Achr8G22130_001, GSMUA_Achr8G22150_001, GSMUA_Achr8G22230_001, GSMUA_Achr8G22260_001, GSMUA_Achr8G22300_001, GSMUA_Achr8G22340_001, GSMUA_Achr8G22410_001, GSMUA_Achr8G22440_001, GSMUA_Achr8G22450_001, GSMUA_Achr8G22460_001, GSMUA_Achr8G22470_001,
GSMUA_Achr8G22480_001, GSMUA_Achr8G22510_001, GSMUA_Achr8G22530_001, GSMUA_Achr8G22542_001, GSMUA_Achr8G22550_001, GSMUA_Achr8G22560_001, GSMUA_Achr8G22610_001, GSMUA_Achr8G22620_001, GSMUA_Achr8G22630_001, GSMUA_Achr8G22640_001, GSMUA_Achr8G22650_001, GSMUA_Achr8G22700_001, GSMUA_Achr8G22710_001, GSMUA_Achr8G22720_001, GSMUA_Achr8G22730_001, GSMUA_Achr8G22740_001, GSMUA_Achr8G22770_001, GSMUA_Achr8G22780_001, GSMUA_Achr8G22790_001, GSMUA_Achr8G22820_001, GSMUA_Achr8G22830_001, GSMUA_Achr8G22850_001, GSMUA_Achr8G22860_001, GSMUA_Achr8G22880_001, GSMUA_Achr8G22890_001,
GSMUA_Achr8G22930_001, GSMUA_Achr8G22960_001, GSMUA_Achr8G22980_001, GSMUA_Achr8G23000_001, GSMUA_Achr8G23050_001, GSMUA_Achr8G23100_001, GSMUA_Achr8G23110_001, GSMUA_Achr8G23120_001, GSMUA_Achr8G23130_001, GSMUA_Achr8G23200_001, GSMUA_Achr8G23210_001, GSMUA_Achr8G23270_001, GSMUA_Achr8G23280_001, GSMUA_Achr8G23300_001, GSMUA_Achr8G23380_001, GSMUA_Achr8G23390_001, GSMUA_Achr8G23400_001, GSMUA_Achr8G23410_001, GSMUA_Achr8G23420_001, GSMUA_Achr8G23430_001, GSMUA_Achr8G23440_001, GSMUA_Achr8G23460_001, GSMUA_Achr8G23470_001, GSMUA_Achr8G23500_001, GSMUA_Achr8G23530_001,
GSMUA_Achr8G23560_001, GSMUA_Achr8G23580_001, GSMUA_Achr8G23590_001, GSMUA_Achr8G23620_001, GSMUA_Achr8G23640_001, GSMUA_Achr8G23650_001, GSMUA_Achr8G23680_001, GSMUA_Achr8G23690_001, GSMUA_Achr8G23710_001, GSMUA_Achr8G23740_001, GSMUA_Achr8G23800_001, GSMUA_Achr8G23810_001, GSMUA_Achr8G23820_001, GSMUA_Achr8G23850_001, GSMUA_Achr8G23890_001, GSMUA_Achr8G23970_001, GSMUA_Achr8G24010_001, GSMUA_Achr8G24020_001, GSMUA_Achr8G24130_001, GSMUA_Achr8G24150_001, GSMUA_Achr8G24160_001, GSMUA_Achr8G24170_001, GSMUA_Achr8G24180_001, GSMUA_Achr8G24250_001, GSMUA_Achr8G24260_001,
GSMUA_Achr8G24270_001, GSMUA_Achr8G24320_001, GSMUA_Achr8G24350_001, GSMUA_Achr8G24380_001, GSMUA_Achr8G24400_001, GSMUA_Achr8G24420_001, GSMUA_Achr8G24450_001, GSMUA_Achr8G24460_001, GSMUA_Achr8G24490_001, GSMUA_Achr8G24500_001, GSMUA_Achr8G24510_001, GSMUA_Achr8G24520_001, GSMUA_Achr8G24550_001, GSMUA_Achr8G24570_001, GSMUA_Achr8G24640_001, GSMUA_Achr8G24670_001, GSMUA_Achr8G24700_001, GSMUA_Achr8G24760_001, GSMUA_Achr8G24770_001, GSMUA_Achr8G24790_001, GSMUA_Achr8G24810_001, GSMUA_Achr8G24830_001, GSMUA_Achr8G24880_001, GSMUA_Achr8G24910_001, GSMUA_Achr8G24930_001,
GSMUA_Achr8G24940_001, GSMUA_Achr8G24960_001, GSMUA_Achr8G24980_001, GSMUA_Achr8G25060_001, GSMUA_Achr8G25090_001, GSMUA_Achr8G25140_001, GSMUA_Achr8G25150_001, GSMUA_Achr8G25160_001, GSMUA_Achr8G25180_001, GSMUA_Achr8G25190_001, GSMUA_Achr8G25220_001, GSMUA_Achr8G25230_001, GSMUA_Achr8G25270_001, GSMUA_Achr8G25290_001, GSMUA_Achr8G25300_001, GSMUA_Achr8G25320_001, GSMUA_Achr8G25390_001, GSMUA_Achr8G25400_001, GSMUA_Achr8G25410_001, GSMUA_Achr8G25440_001, GSMUA_Achr8G25450_001, GSMUA_Achr8G25480_001, GSMUA_Achr8G25500_001, GSMUA_Achr8G25530_001, GSMUA_Achr8G25540_001,
GSMUA_Achr8G25560_001, GSMUA_Achr8G25620_001, GSMUA_Achr8G25650_001, GSMUA_Achr8G25680_001, GSMUA_Achr8G25730_001, GSMUA_Achr8G25740_001, GSMUA_Achr8G25790_001, GSMUA_Achr8G25810_001, GSMUA_Achr8G25820_001, GSMUA_Achr8G25840_001, GSMUA_Achr8G25850_001, GSMUA_Achr8G25870_001, GSMUA_Achr8G25910_001, GSMUA_Achr8G25930_001, GSMUA_Achr8G25940_001, GSMUA_Achr8G25950_001, GSMUA_Achr8G25980_001, GSMUA_Achr8G26000_001, GSMUA_Achr8G26040_001, GSMUA_Achr8G26070_001, GSMUA_Achr8G26120_001, GSMUA_Achr8G26130_001, GSMUA_Achr8G26140_001, GSMUA_Achr8G26150_001, GSMUA_Achr8G26240_001,
GSMUA_Achr8G26260_001, GSMUA_Achr8G26300_001, GSMUA_Achr8G26310_001, GSMUA_Achr8G26320_001, GSMUA_Achr8G26340_001, GSMUA_Achr8G26440_001, GSMUA_Achr8G26450_001, GSMUA_Achr8G26470_001, GSMUA_Achr8G26480_001, GSMUA_Achr8G26530_001, GSMUA_Achr8G26580_001, GSMUA_Achr8G26590_001, GSMUA_Achr8G26640_001, GSMUA_Achr8G26650_001, GSMUA_Achr8G26680_001, GSMUA_Achr8G26690_001, GSMUA_Achr8G26700_001, GSMUA_Achr8G26710_001, GSMUA_Achr8G26740_001, GSMUA_Achr8G26780_001, GSMUA_Achr8G26800_001, GSMUA_Achr8G26830_001, GSMUA_Achr8G26880_001, GSMUA_Achr8G26890_001, GSMUA_Achr8G26900_001,
GSMUA_Achr8G26910_001, GSMUA_Achr8G26940_001, GSMUA_Achr8G27000_001, GSMUA_Achr8G27010_001, GSMUA_Achr8G27020_001, GSMUA_Achr8G27050_001, GSMUA_Achr8G27070_001, GSMUA_Achr8G27110_001, GSMUA_Achr8G27170_001, GSMUA_Achr8G27210_001, GSMUA_Achr8G27220_001, GSMUA_Achr8G27230_001, GSMUA_Achr8G27320_001, GSMUA_Achr8G27350_001, GSMUA_Achr8G27380_001, GSMUA_Achr8G27410_001, GSMUA_Achr8G27420_001, GSMUA_Achr8G27440_001, GSMUA_Achr8G27460_001, GSMUA_Achr8G27480_001, GSMUA_Achr8G27490_001, GSMUA_Achr8G27520_001, GSMUA_Achr8G27540_001, GSMUA_Achr8G27550_001, GSMUA_Achr8G27570_001,
GSMUA_Achr8G27580_001, GSMUA_Achr8G27610_001, GSMUA_Achr8G27650_001, GSMUA_Achr8G27670_001, GSMUA_Achr8G27710_001, GSMUA_Achr8G27730_001, GSMUA_Achr8G27770_001, GSMUA_Achr8G27810_001, GSMUA_Achr8G27820_001, GSMUA_Achr8G27880_001, GSMUA_Achr8G27900_001, GSMUA_Achr8G27910_001, GSMUA_Achr8G27940_001, GSMUA_Achr8G27970_001, GSMUA_Achr8G27990_001, GSMUA_Achr8G28010_001, GSMUA_Achr8G28030_001, GSMUA_Achr8G28040_001, GSMUA_Achr8G28050_001, GSMUA_Achr8G28080_001, GSMUA_Achr8G28100_001, GSMUA_Achr8G28120_001, GSMUA_Achr8G28130_001, GSMUA_Achr8G28210_001, GSMUA_Achr8G28220_001,
GSMUA_Achr8G28232_001, GSMUA_Achr8G28240_001, GSMUA_Achr8G28290_001, GSMUA_Achr8G28340_001, GSMUA_Achr8G28390_001, GSMUA_Achr8G28400_001, GSMUA_Achr8G28420_001, GSMUA_Achr8G28430_001, GSMUA_Achr8G28440_001, GSMUA_Achr8G28450_001, GSMUA_Achr8G28470_001, GSMUA_Achr8G28480_001, GSMUA_Achr8G28530_001, GSMUA_Achr8G28540_001, GSMUA_Achr8G28550_001, GSMUA_Achr8G28560_001, GSMUA_Achr8G28610_001, GSMUA_Achr8G28620_001, GSMUA_Achr8G28630_001, GSMUA_Achr8G28690_001, GSMUA_Achr8G28740_001, GSMUA_Achr8G28760_001, GSMUA_Achr8G28770_001, GSMUA_Achr8G28780_001, GSMUA_Achr8G28790_001,
GSMUA_Achr8G28820_001, GSMUA_Achr8G28870_001, GSMUA_Achr8G28890_001, GSMUA_Achr8G28950_001, GSMUA_Achr8G28990_001, GSMUA_Achr8G29040_001, GSMUA_Achr8G29050_001, GSMUA_Achr8G29070_001, GSMUA_Achr8G29080_001, GSMUA_Achr8G29090_001, GSMUA_Achr8G29100_001, GSMUA_Achr8G29140_001, GSMUA_Achr8G29160_001, GSMUA_Achr8G29190_001, GSMUA_Achr8G29200_001, GSMUA_Achr8G29210_001, GSMUA_Achr8G29280_001, GSMUA_Achr8G29340_001, GSMUA_Achr8G29360_001, GSMUA_Achr8G29370_001, GSMUA_Achr8G29430_001, GSMUA_Achr8G29460_001, GSMUA_Achr8G29490_001, GSMUA_Achr8G29500_001, GSMUA_Achr8G29570_001,
GSMUA_Achr8G29580_001, GSMUA_Achr8G29590_001, GSMUA_Achr8G29610_001, GSMUA_Achr8G29620_001, GSMUA_Achr8G29660_001, GSMUA_Achr8G29700_001, GSMUA_Achr8G29720_001, GSMUA_Achr8G29730_001, GSMUA_Achr8G29740_001, GSMUA_Achr8G29750_001, GSMUA_Achr8G29780_001, GSMUA_Achr8G29820_001, GSMUA_Achr8G29840_001, GSMUA_Achr8G29850_001, GSMUA_Achr8G29920_001, GSMUA_Achr8G29940_001, GSMUA_Achr8G29960_001, GSMUA_Achr8G29990_001, GSMUA_Achr8G30010_001, GSMUA_Achr8G30060_001, GSMUA_Achr8G30090_001, GSMUA_Achr8G30100_001, GSMUA_Achr8G30110_001, GSMUA_Achr8G30120_001, GSMUA_Achr8G30130_001,
GSMUA_Achr8G30150_001, GSMUA_Achr8G30200_001, GSMUA_Achr8G30240_001, GSMUA_Achr8G30310_001, GSMUA_Achr8G30340_001, GSMUA_Achr8G30350_001, GSMUA_Achr8G30360_001, GSMUA_Achr8G30370_001, GSMUA_Achr8G30380_001, GSMUA_Achr8G30410_001, GSMUA_Achr8G30500_001, GSMUA_Achr8G30530_001, GSMUA_Achr8G30560_001, GSMUA_Achr8G30620_001, GSMUA_Achr8G30660_001, GSMUA_Achr8G30670_001, GSMUA_Achr8G30730_001, GSMUA_Achr8G30740_001, GSMUA_Achr8G30760_001, GSMUA_Achr8G30770_001, GSMUA_Achr8G30780_001, GSMUA_Achr8G30790_001, GSMUA_Achr8G30820_001, GSMUA_Achr8G30830_001, GSMUA_Achr8G30840_001,
GSMUA_Achr8G30860_001, GSMUA_Achr8G30880_001, GSMUA_Achr8G30930_001, GSMUA_Achr8G30960_001, GSMUA_Achr8G31020_001, GSMUA_Achr8G31030_001, GSMUA_Achr8G31040_001, GSMUA_Achr8G31050_001, GSMUA_Achr8G31120_001, GSMUA_Achr8G31150_001, GSMUA_Achr8G31190_001, GSMUA_Achr8G31220_001, GSMUA_Achr8G31270_001, GSMUA_Achr8G31280_001, GSMUA_Achr8G31320_001, GSMUA_Achr8G31350_001, GSMUA_Achr8G31440_001, GSMUA_Achr8G31460_001, GSMUA_Achr8G31480_001, GSMUA_Achr8G31510_001, GSMUA_Achr8G31520_001, GSMUA_Achr8G31530_001, GSMUA_Achr8G31610_001, GSMUA_Achr8G31670_001, GSMUA_Achr8G31700_001,
GSMUA_Achr8G31750_001, GSMUA_Achr8G31760_001, GSMUA_Achr8G31790_001, GSMUA_Achr8G31810_001, GSMUA_Achr8G31820_001, GSMUA_Achr8G31850_001, GSMUA_Achr8G31890_001, GSMUA_Achr8G31940_001, GSMUA_Achr8G32040_001, GSMUA_Achr8G32050_001, GSMUA_Achr8G32080_001, GSMUA_Achr8G32090_001, GSMUA_Achr8G32120_001, GSMUA_Achr8G32160_001, GSMUA_Achr8G32240_001, GSMUA_Achr8G32260_001, GSMUA_Achr8G32360_001, GSMUA_Achr8G32400_001, GSMUA_Achr8G32410_001, GSMUA_Achr8G32440_001, GSMUA_Achr8G32450_001, GSMUA_Achr8G32470_001, GSMUA_Achr8G32490_001, GSMUA_Achr8G32500_001, GSMUA_Achr8G32530_001,
GSMUA_Achr8G32540_001, GSMUA_Achr8G32560_001, GSMUA_Achr8G32570_001, GSMUA_Achr8G32590_001, GSMUA_Achr8G32610_001, GSMUA_Achr8G32620_001, GSMUA_Achr8G32690_001, GSMUA_Achr8G32720_001, GSMUA_Achr8G32730_001, GSMUA_Achr8G32740_001, GSMUA_Achr8G32850_001, GSMUA_Achr8G32890_001, GSMUA_Achr8G32940_001, GSMUA_Achr8G33070_001, GSMUA_Achr8G33120_001, GSMUA_Achr8G33140_001, GSMUA_Achr8G33200_001, GSMUA_Achr8G33230_001, GSMUA_Achr8G33260_001, GSMUA_Achr8G33292_001, GSMUA_Achr8G33300_001, GSMUA_Achr8G33310_001, GSMUA_Achr8G33340_001, GSMUA_Achr8G33350_001, GSMUA_Achr8G33370_001
